# Pyrimidine metabolism - Metabacillus dongyingensis
KEGG pathway mdg00240
Organism: Metabacillus dongyingensis (Prokaryotes > Bacteria > Bacilli > Metabacillus)
Derived from the reference map by orthology, which does not show that the pathway is active here.
Class: Metabolism > Nucleotide metabolism

[Pyrimidine ribonucleotide biosynthesis, UMP => UDP/UTP,CDP/CTP (module M00052, complete in this genome)]
1) UMP <=> UDP. ATP + UMP <=> ADP + UDP (R00158, EC 2.7.4.22). Catalysed by uridylate kinase: pyrH (K8L98_11145).
2) UDP <=> UTP. ATP + UDP <=> ADP + UTP (R00156, EC 2.7.4.6). Catalysed by nucleoside-diphosphate kinase: ndk (K8L98_16485).
3) UTP => CTP. ATP + UTP + Ammonia <=> ADP + Orthophosphate + CTP (R00571, EC 6.3.4.2). Catalysed by CTP synthase: K8L98_23885. Alternatively: ATP + UTP + L-Glutamine + H2O <=> ADP + Orthophosphate + CTP + L-Glutamate (R00573, EC 6.3.4.2). Catalysed by CTP synthase: K8L98_23885.
4) CTP <=> CDP. ATP + CDP <=> ADP + CTP (R00570, EC 2.7.4.6). Catalysed by nucleoside-diphosphate kinase: ndk.

[Deoxyribonucleotide biosynthesis, ADP/GDP/CDP/UDP => dATP/dGTP/dCTP/dUTP (module M00053, complete in this genome)]
1) ADP => dADP. dADP + Thioredoxin disulfide + H2O <=> Thioredoxin + ADP (R02017, EC 1.17.4.1). Catalysed by ribonucleoside-diphosphate reductase alpha chain: K8L98_17435, K8L98_04580; ribonucleoside-diphosphate reductase beta chain: K8L98_04575.
2) dADP => dATP. ATP + dADP <=> ADP + dATP (R01137, EC 2.7.4.6). Catalysed by nucleoside-diphosphate kinase: ndk.
3) New starting compound: GDP => dGDP. dGDP + Thioredoxin disulfide + H2O <=> GDP + Thioredoxin (R02019, EC 1.17.4.1). Catalysed by ribonucleoside-diphosphate reductase alpha chain: K8L98_17435, K8L98_04580; ribonucleoside-diphosphate reductase beta chain: K8L98_04575.
4) dGDP => dGTP. ATP + dGDP <=> ADP + dGTP (R01857, EC 2.7.4.6). Catalysed by nucleoside-diphosphate kinase: ndk.
5) New starting compound: CDP => dCDP. dCDP + Thioredoxin disulfide + H2O <=> Thioredoxin + CDP (R02024, EC 1.17.4.1). Catalysed by ribonucleoside-diphosphate reductase alpha chain: K8L98_17435, K8L98_04580; ribonucleoside-diphosphate reductase beta chain: K8L98_04575.
6) dCDP <=> dCTP. ATP + dCDP <=> ADP + dCTP (R02326, EC 2.7.4.6). Catalysed by nucleoside-diphosphate kinase: ndk.
7) New starting compound: UDP => dUDP. dUDP + Thioredoxin disulfide + H2O <=> Thioredoxin + UDP (R02018, EC 1.17.4.1). Catalysed by ribonucleoside-diphosphate reductase alpha chain: K8L98_17435, K8L98_04580; ribonucleoside-diphosphate reductase beta chain: K8L98_04575.
8) dUDP <=> dUTP. ATP + dUDP <=> ADP + dUTP (R02331, EC 2.7.4.6). Catalysed by nucleoside-diphosphate kinase: ndk.

[Pyrimidine degradation, uracil => beta-alanine, thymine => 3-aminoisobutanoate (module M00046, partly present)]
1) Uracil <=> 5,6-Dihydrouracil. 5,6-Dihydrouracil + NAD+ <=> Uracil + NADH + H+ (R00977, EC 1.3.1.1). Catalysed by dihydropyrimidine dehydrogenase (NAD+) subunit PreA: preA (K8L98_09740).
2) 5,6-Dihydrouracil <=> 3-Ureidopropionate. 5,6-Dihydrouracil + H2O <=> 3-Ureidopropionate (R02269, EC 3.5.2.2). Catalysed by dihydropyrimidinase: hydA (K8L98_09745).
3) 3-Ureidopropionate => beta-Alanine. 3-Ureidopropionate + H2O <=> beta-Alanine + CO2 + Ammonia (R00905, EC 3.5.1.6). Catalysed by beta-ureidopropionase: K8L98_09730.
4) New starting compound: Thymine <=> (R)-5,6-Dihydrothymine. (R)-5,6-Dihydrothymine + NAD+ <=> Thymine + NADH + H+ (R11026, EC 1.3.1.1). Catalysed by dihydropyrimidine dehydrogenase (NAD+) subunit PreA: preA.
5) (R)-5,6-Dihydrothymine <=> (R)-3-Ureidoisobutyrate. (R)-5,6-Dihydrothymine + H2O <=> (R)-3-Ureidoisobutyrate (R03055, EC 3.5.2.2). Catalysed by dihydropyrimidinase: hydA.
6) (R)-3-Ureidoisobutyrate => (R)-3-Amino-2-methylpropanoate. (R)-3-Ureidoisobutyrate + H2O <=> (R)-3-Amino-2-methylpropanoate + CO2 + Ammonia (R04666, EC 3.5.1.6). Catalysed by beta-ureidopropionase: K8L98_09730.

[De novo pyrimidine biosynthesis, glutamine (+ PRPP) => UMP (module M00051, partly present)]
1) L-Glutamine => Carbamoyl phosphate. 2 ATP + L-Glutamine + HCO3- + H2O <=> 2 ADP + Orthophosphate + L-Glutamate + Carbamoyl phosphate (R00575, EC 6.3.5.5). Catalysed by carbamoyl-phosphate synthase large subunit: carB (K8L98_10635), K8L98_05770; carbamoyl-phosphate synthase small subunit: K8L98_10630, K8L98_05765.
2) Carbamoyl phosphate => N-Carbamoyl-L-aspartate. Carbamoyl phosphate + L-Aspartate <=> Orthophosphate + N-Carbamoyl-L-aspartate (R01397, EC 2.1.3.2). Catalysed by aspartate carbamoyltransferase catalytic subunit: K8L98_10620.
3) N-Carbamoyl-L-aspartate <=> (S)-Dihydroorotate. (S)-Dihydroorotate + H2O <=> N-Carbamoyl-L-aspartate (R01993, EC 3.5.2.3). Catalysed by dihydroorotase: K8L98_10625, K8L98_02315.
4) (S)-Dihydroorotate <=> Orotate. (S)-Dihydroorotate + NAD+ <=> Orotate + H+ + NADH (R01869, EC 1.3.1.14). Catalysed by dihydroorotate dehydrogenase electron transfer subunit: K8L98_10640; dihydroorotate dehydrogenase (NAD+) catalytic subunit: K8L98_10645.
5) Orotate + 5-Phospho-alpha-D-ribose 1-diphosphate <=> Orotidine 5'-phosphate. Orotidine 5'-phosphate + Diphosphate <=> Orotate + 5-Phospho-alpha-D-ribose 1-diphosphate (R01870, EC 2.4.2.10). Catalysed by orotate phosphoribosyltransferase: pyrE (K8L98_10655).
6) Orotidine 5'-phosphate => UMP. Orotidine 5'-phosphate <=> UMP + CO2 (R00965, EC 4.1.1.23). Catalysed by orotidine-5'-phosphate decarboxylase: pyrF (K8L98_10650).

[Pyrimidine deoxyribonucleotide biosynthesis, UDP => dTTP (module M00938, partly present)]
1) UDP => dUDP. Reaction R02018 (K8L98_17435, K8L98_04580, K8L98_04575), as in step 7 of module M00053.
2) dUDP <=> dUTP. Reaction R02331 (ndk), as in step 8 of module M00053.
3) dUTP => dUMP. Reaction R02100. No gene is listed for this step.
4) dUMP => dTMP. dUMP + 5,10-Methylenetetrahydrofolate <=> Dihydrofolate + dTMP (R02101, EC 2.1.1.45). Catalysed by thymidylate synthase: K8L98_15845.
5) dTMP => dTDP. ATP + dTMP <=> ADP + dTDP (R02094, EC 2.7.4.9). Catalysed by dTMP kinase: tmk (K8L98_00225).
6) dTDP <=> dTTP. ATP + dTDP <=> ADP + dTTP (R02093, EC 2.7.4.6). Catalysed by nucleoside-diphosphate kinase: ndk.

[Further reactions]
Uracil => UMP. UMP + Diphosphate <=> Uracil + 5-Phospho-alpha-D-ribose 1-diphosphate (R00966, EC 2.4.2.9). Catalysed by uracil phosphoribosyltransferase: upp (K8L98_23755); pyrimidine operon attenuation protein / uracil phosphoribosyltransferase: pyrR (K8L98_10610).
UMP => Uridine. UMP + H2O <=> Uridine + Orthophosphate (R00963, EC 3.1.3.5). Catalysed by 5'-nucleotidase: K8L98_08905; 2',3'-cyclic-nucleotide 2'-phosphodiesterase / 3'-nucleotidase / 5'-nucleotidase: K8L98_03210.
Uridine => UMP. ATP + Uridine <=> ADP + UMP (R00964, EC 2.7.1.48). Catalysed by uridine kinase: udk (K8L98_18170).
Uridine => UMP. UTP + Uridine <=> UDP + UMP (R00967). Catalysed by uridine kinase: udk.
Uridine => UMP. GTP + Uridine <=> GDP + UMP (R00968, EC 2.7.1.48). Catalysed by uridine kinase: udk.
Uridine => UMP. ITP + Uridine <=> IDP + UMP (R00970). Catalysed by uridine kinase: udk.
Uridine <=> Uracil. Uridine + Orthophosphate <=> Uracil + alpha-D-Ribose 1-phosphate (R01876, EC 2.4.2.2). Catalysed by pyrimidine-nucleoside phosphorylase: K8L98_16895.
Uridine => UMP. dGTP + Uridine <=> dGDP + UMP (R01880). Catalysed by uridine kinase: udk.
Uridine => UMP. dTTP + Uridine <=> dTDP + UMP (R02097). Catalysed by uridine kinase: udk.
Uridine => UMP. dCTP + Uridine <=> dCDP + UMP (R02327). Catalysed by uridine kinase: udk.
Uridine => UMP. dUTP + Uridine <=> dUDP + UMP (R02332). Catalysed by uridine kinase: udk.
dUMP => dUDP. ATP + dUMP <=> ADP + dUDP (R02098, EC 2.7.4.9). Catalysed by dTMP kinase: tmk.
dUMP => Deoxyuridine. dUMP + H2O <=> Deoxyuridine + Orthophosphate (R02102, EC 3.1.3.5). Catalysed by 5'-nucleotidase: K8L98_08905; 2',3'-cyclic-nucleotide 2'-phosphodiesterase / 3'-nucleotidase / 5'-nucleotidase: K8L98_03210.
Deoxyuridine => dUMP. ATP + Deoxyuridine <=> ADP + dUMP (R02099, EC 2.7.1.21). Catalysed by thymidine kinase: K8L98_23840.
Deoxyuridine <=> Uracil. Deoxyuridine + Orthophosphate <=> Uracil + 2-Deoxy-D-ribose 1-phosphate (R02484, EC 2.4.2.2). Catalysed by pyrimidine-nucleoside phosphorylase: K8L98_16895.
dTMP => Thymidine. dTMP + H2O <=> Thymidine + Orthophosphate (R01569, EC 3.1.3.5). Catalysed by 5'-nucleotidase: K8L98_08905; 2',3'-cyclic-nucleotide 2'-phosphodiesterase / 3'-nucleotidase / 5'-nucleotidase: K8L98_03210.
Thymidine => dTMP. ATP + Thymidine <=> ADP + dTMP (R01567, EC 2.7.1.21). Catalysed by thymidine kinase: K8L98_23840.
Thymidine <=> Thymine + 2-Deoxy-D-ribose 1-phosphate. Thymidine + Orthophosphate <=> Thymine + 2-Deoxy-D-ribose 1-phosphate (R01570, EC 2.4.2.2). Catalysed by pyrimidine-nucleoside phosphorylase: K8L98_16895.
dTTP => dTMP. dTTP + H2O <=> dTMP + Diphosphate (R11323, EC 3.6.1.-). Catalysed by nucleoside triphosphate pyrophosphatase: K8L98_18510.
UTP => UMP. UTP + H2O <=> UMP + Diphosphate (R00662, EC 3.6.1.-). Catalysed by nucleoside triphosphate pyrophosphatase: K8L98_18510.
CTP => CMP. CTP + H2O <=> CMP + Diphosphate (R00515, EC 3.6.1.-). Catalysed by nucleoside triphosphate pyrophosphatase: K8L98_18510.
Cytosine <=> Cytidine. Cytidine + Orthophosphate <=> Cytosine + alpha-D-Ribose 1-phosphate (R02296, EC 2.4.2.2). Catalysed by pyrimidine-nucleoside phosphorylase: K8L98_16895.
Cytidine => CMP. ATP + Cytidine <=> ADP + CMP (R00513, EC 2.7.1.48). Catalysed by uridine kinase: udk.
CMP => Cytidine. CMP + H2O <=> Cytidine + Orthophosphate (R00511, EC 3.1.3.5). Catalysed by 5'-nucleotidase: K8L98_08905; 2',3'-cyclic-nucleotide 2'-phosphodiesterase / 3'-nucleotidase / 5'-nucleotidase: K8L98_03210.
Cytidine => CMP. UTP + Cytidine <=> UDP + CMP (R00516). Catalysed by uridine kinase: udk.
CMP <=> CDP. ATP + CMP <=> ADP + CDP (R00512, EC 2.7.4.25). Catalysed by CMP/dCMP kinase: cmk (K8L98_16580).
dCMP => dUMP. dCMP + H2O <=> dUMP + Ammonia (R01663, EC 3.5.4.12). Catalysed by dCMP deaminase: K8L98_18025.
dCMP => Deoxycytidine. dCMP + H2O <=> Deoxycytidine + Orthophosphate (R01664, EC 3.1.3.5). Catalysed by 5'-nucleotidase: K8L98_08905; 2',3'-cyclic-nucleotide 2'-phosphodiesterase / 3'-nucleotidase / 5'-nucleotidase: K8L98_03210.
Deoxycytidine => dCMP. ATP + Deoxycytidine <=> ADP + dCMP (R01666, EC 2.7.1.74). Catalysed by deoxyadenosine/deoxycytidine kinase: K8L98_00115.
dCMP <=> dCDP. ATP + dCMP <=> ADP + dCDP (R01665, EC 2.7.4.25). Catalysed by CMP/dCMP kinase: cmk.
2'-Deoxy-5-hydroxymethylcytidine-5'-diphosphate => 2'-Deoxy-5-hydroxymethylcytidine-5'-triphosphate. 2'-Deoxy-5-hydroxymethylcytidine-5'-diphosphate + ATP <=> 2'-Deoxy-5-hydroxymethylcytidine-5'-triphosphate + ADP (R00139, EC 2.7.4.6). Catalysed by nucleoside-diphosphate kinase: ndk.
Deoxycytidine => Deoxyuridine. Deoxycytidine + H2O <=> Deoxyuridine + Ammonia (R02485, EC 3.5.4.5). Catalysed by cytidine deaminase: K8L98_17870.
Cytidine => CMP. GTP + Cytidine <=> GDP + CMP (R00517, EC 2.7.1.48). Catalysed by uridine kinase: udk.
Cytidine => CMP. dATP + Cytidine <=> dADP + CMP (R01548). Catalysed by uridine kinase: udk.
Cytidine => Uridine. Cytidine + H2O <=> Uridine + Ammonia (R01878, EC 3.5.4.5). Catalysed by cytidine deaminase: K8L98_17870.
Cytidine => CMP. dGTP + Cytidine <=> dGDP + CMP (R02091). Catalysed by uridine kinase: udk.
Cytidine => CMP. dCTP + Cytidine <=> dCDP + CMP (R02371). Catalysed by uridine kinase: udk.
Cytidine => CMP. dUTP + Cytidine <=> dUDP + CMP (R02372). Catalysed by uridine kinase: udk.
2',3'-Cyclic UMP => 3'-UMP. 2',3'-Cyclic UMP + H2O <=> 3'-UMP (R03538, EC 3.1.4.16). Catalysed by 2',3'-cyclic-nucleotide 2'-phosphodiesterase / 3'-nucleotidase: K8L98_09045; 2',3'-cyclic-nucleotide 2'-phosphodiesterase / 3'-nucleotidase / 5'-nucleotidase: K8L98_03210; 2',3'-cyclic-nucleotide 2'-phosphodiesterase: K8L98_11380.
3'-UMP => Uridine. 3'-UMP + H2O <=> Uridine + Orthophosphate (R01877, EC 3.1.3.6). Catalysed by 2',3'-cyclic-nucleotide 2'-phosphodiesterase / 3'-nucleotidase: K8L98_09045; 2',3'-cyclic-nucleotide 2'-phosphodiesterase / 3'-nucleotidase / 5'-nucleotidase: K8L98_03210.
2',3'-Cyclic CMP => 3'-CMP. 2',3'-Cyclic CMP + H2O <=> 3'-CMP (R03929, EC 3.1.4.16). Catalysed by 2',3'-cyclic-nucleotide 2'-phosphodiesterase / 3'-nucleotidase: K8L98_09045; 2',3'-cyclic-nucleotide 2'-phosphodiesterase / 3'-nucleotidase / 5'-nucleotidase: K8L98_03210; 2',3'-cyclic-nucleotide 2'-phosphodiesterase: K8L98_11380.
3'-CMP => Cytidine. 3'-CMP + H2O <=> Cytidine + Orthophosphate (R02370, EC 3.1.3.6). Catalysed by 2',3'-cyclic-nucleotide 2'-phosphodiesterase / 3'-nucleotidase: K8L98_09045; 2',3'-cyclic-nucleotide 2'-phosphodiesterase / 3'-nucleotidase / 5'-nucleotidase: K8L98_03210.

[Modules complete in this genome]
Pyrimidine ribonucleotide biosynthesis, UMP => UDP/UTP,CDP/CTP (M00052)
Deoxyribonucleotide biosynthesis, ADP/GDP/CDP/UDP => dATP/dGTP/dCTP/dUTP (M00053)
